Pathway: Homologous recombination - Rhizorhabdus dicambivorans
KEGG pathway rdi03440
Organism: Rhizorhabdus dicambivorans (Prokaryotes > Bacteria > Alphaproteobacteria > Rhizorhabdus)
Genes are placed on KEGG's reference pathway by orthology. The organism may not use every step.
Class: Genetic Information Processing > Replication and repair

Genes
recJ (CMV14_15500): single-stranded-DNA-specific exonuclease RecJ [K07462; EC 3.1.-.-]
recJ (CMV14_18030): single-stranded-DNA-specific exonuclease RecJ [K07462; EC 3.1.-.-]
CMV14_00095: single-stranded DNA-binding protein [K03111]
CMV14_23940: single-stranded DNA-binding protein [K03111]
CMV14_24050: single-stranded DNA-binding protein [K03111]
CMV14_25065: single-stranded DNA-binding protein [K03111]
CMV14_25635: single-stranded DNA-binding protein [K03111]
CMV14_26050: single-stranded DNA-binding protein [K03111]
CMV14_01240: DNA replication and repair protein RecF [K03629]
CMV14_17745: DNA repair protein RecO [K03584]
CMV14_06420: recombination protein RecR [K06187]
recA (CMV14_12455): recombinase RecA [K03553]
CMV14_13490: DNA polymerase I [K02335; EC 2.7.7.7]
CMV14_04305: Holliday junction branch migration protein RuvA [K03550]
CMV14_04310: Holliday junction branch migration DNA helicase RuvB [K03551; EC 5.6.2.4]
CMV14_04300: crossover junction endodeoxyribonuclease RuvC [K01159; EC 3.1.21.10]
CMV14_05430: ATP-dependent DNA helicase RecG [K03655; EC 5.6.2.4]
CMV14_21995: DNA polymerase III subunit alpha [K02337; EC 2.7.7.7]
CMV14_02035: DNA polymerase III subunit beta [K02338; EC 2.7.7.7]
CMV14_11275: DNA polymerase III subunit gamma/tau [K02343; EC 2.7.7.7]
CMV14_01835: DNA polymerase III subunit delta [K02340; EC 2.7.7.7]
CMV14_13355: DNA polymerase III subunit delta' [K02341; EC 2.7.7.7]
dnaQ (CMV14_01720): DNA polymerase III subunit epsilon [K02342; EC 2.7.7.7]
CMV14_17860: 3'-5' exonuclease [K02342; EC 2.7.7.7]
CMV14_14105: primosomal protein N' [K04066; EC 5.6.2.4]
